Energy Metabolism in Mucinivorans hirudinis
Subsystem of EMBL GEMs Mucinivorans hirudinis, a genome-scale metabolic model of Mucinivorans hirudinis. It holds 5 reactions and 5 genes.
The model file names no subsystems; reactions are grouped by the subsystem or pathway that their identifiers have in BiGG, VMH, KEGG or MetaCyc, so a group may be only a fragment of its pathway.

- 2 Fe3+ [extracellular space] + Ubiquinol [cytosol] -> 2 Fe2+ [extracellular space] + 2 H+ [extracellular space] + Ubiquinone [cytosol]. Quinon:iron(III) oxidoreductase, no gene assigned.
- 3 H+ [cytosol] + NADH [cytosol] + Ubiquinone [cytosol] -> NAD+ [cytosol] + 2 H+ [extracellular space] + Ubiquinol [cytosol]. NADH dehydrogenase, encoded by WP_038655854.1 or WP_081848384.1.
- 3 H+ + NADH + Ferredoxin (reduced form 4:2) -> 2 H2 + NAD+ + Ferredoxin (oxidized form 4:2) in the cytosol. Ferredoxin NADH linked hydrogenase, encoded by WP_038654974.1 and WP_038655854.1 and WP_081848384.1.
- 2 H2 + NADP+ + Ferredoxin (oxidized form 4:2) <-> 3 H+ + NADPH + Ferredoxin (reduced form 4:2) in the cytosol. Ferredoxin NADPH linked hydrogenase, encoded by WP_038654974.1 and WP_038655854.1 and WP_081848384.1.
- FADH2 + 2 NAD+ + Ferredoxin (reduced form 4:2) <-> FAD + 2 NADH + Ferredoxin (oxidized form 4:2) in the cytosol. NAD:FAD oxidoreductase, encoded by WP_038652077.1 and WP_038652080.1.

Genes: WP_038654974.1, WP_038655854.1, WP_081848384.1, WP_038652077.1, WP_038652080.1